Organism: Mus musculus
Source: Rat Genome Database disease ontology annotations
Evidence codes: ISO sequence orthology

Genes annotated directly (2):
- Mn1 (Mn1 proto-oncogene, transcriptional regulator): ISO from OMIM; ISO from ClinVar PMID:25741868
- Mtor (mechanistic target of rapamycin kinase): ISO from ClinVar PMID:17360675

Disease: CEBALID Syndrome
A complex developmental disorder characterized by global developmental delay, variably impaired intellectual development, and craniofacial and structural brain abnormalities. Brain imaging shows crowding of the posterior fossa, including rhombencephalosynapsis (partial or complete loss of the cerebellar vermis with fusion of the cerebellar hemispheres), as well as perisylvian polymicrogyria and cerebellar hypoplasia/dysplasia.
Identifier: DOID:9000547
Synonyms: CEBALID; craniofacial defects, dysmorphic ears, structural brain abnormalities, expressive language delay, and impaired intellectual development; MCTT; MN1 C-terminal truncation syndrome
Parent terms: is a Neurodevelopmental Disorders; is a Craniofacial Abnormalities
